Organism: Lentzea guizhouensis. Proteins placed by automatic annotation (unreviewed entries).

Other members. Genes: BBK82_42275 (A0A1B2HV27), BBK82_30425 (A0A1B2HZK8)

Pathway: L-arabinan degradation (glycan metabolism) in Lentzea guizhouensis.
